DUMP biosynthesis in Ruegeria intermedia

Class: Pyrimidine metabolism. Proteins placed by automatic annotation (unreviewed entries).

Sub-pathway: dUMP from dCTP (dUTP route)
Step 2 of 2: dUTP diphosphatase (EC 3.6.1.23). Genes: dut (SAMN05444279_1289, A0A1M5ASG7)
  dUTP + H2O = dUMP + diphosphate + H(+) [RHEA:10248]
